Organism: Longicatena caecimuris 3BBH23, genome GCF_018406465.1 (Erysipelotrichia); 3 of 6 orthologous groups of one pathway present.

- GdhA, Glutamate dehydrogenase (COG0334; EC 1.4.1.2;EC 1.4.1.4): KJS44_RS08695 (WP_008687874.1, 443 aa)
- GltB2, Glutamate synthase domain 2 (COG0069; EC 1.4.1.13): KJS44_RS04105 (WP_008689433.1, 472 aa)
- GltD, NADPH-dependent glutamate synthase small chain (COG0493; EC 1.4.1.13): KJS44_RS07060 (WP_008688544.1, 462 aa)
Not found in this genome: GlnA (COG0174), GltB1 (COG0067), GltB3 (COG0070)

Pathway or system: Glutamine biosynthesis.
